Nitrogen metabolism in Terrisporobacter othiniensis
Subsystem of 1577792.3 (emmamglass/ProbioticsAndWomensHealth), a genome-scale metabolic model of Terrisporobacter othiniensis. It holds 6 reactions and 25 genes.
The model file names no subsystems; reactions are grouped by the subsystem or pathway that their identifiers have in BiGG, VMH, KEGG or MetaCyc, so a group may be only a fragment of its pathway.
Identifiers like chd:Calhy_2145 are KEGG genes, often of other species, which seem to stand in for this genome's matching genes.

- 16 ATP + N2 + 8 Reducedferredoxin + 16 H2O <=> 16 ADP + 16 Phosphate + 2 NH3 + 8 Oxidizedferredoxin + H2 + 6 H+ in the cytosol. reduced ferredoxin:dinitrogen oxidoreductase (ATP-hydrolysing) (EC 1.18.6.1), encoded by chd:Calhy_2145 or clb:Clo1100_2605.
- Carbamate + ATP <=> ADP + Carbamoylphosphate in the cytosol. ATP:carbamate phosphotransferase (EC 2.7.2.2), encoded by roc:HF520_12835 or roc:HF520_12840 or haxi:HAALTHF_04080n.
- Ethylnitronate + O2 + H+ + FMNH2 <=> Acetaldehyde + Nitrite + H2O + FMN in the cytosol. ethylnitronate:oxygen 2-oxidoreductase (nitrite-forming) (EC 1.13.12.16), encoded by roc:HF520_05835 or abut:Ami103574_14870.
- 3 NADH + 4 H+ + Nitrite => NH4OH + H2O + 3 NAD in the cytosol. ammonium-hydroxide:NADP+ oxidoreductase (EC 1.7.1.4), encoded by trd:THERU_04650 or dsy:DSY1991 or amc:MADE_1003695 or bcir:C2I06_01465 or fva:FV113G1_06790 or cia:BEN51_09555 or psyt:DSAG12_01131 or pct:PC1_3869 or ctyk:CTK_C27930 or csh:Closa_1350 or cbj:H04402_01403 or pbw:D172_007175.
- Hydroxylamine + NADH + 2 H+ => H2O + NAD + NH3 in the cytosol. Hydroxylamine Reductase (Nadh) (EC 1.7.1.10, 1.7.99.1), encoded by roc:HF520_03770 or mvs:MVIS_2725 or roc:HF520_05450 or mew:MSWAN_2151 or cpy:Cphy_2846.
- R-CN + 2 H2O <=> NH3 + Carboxylic acid in the cytosol. Nitrile aminohydrolase (EC 3.5.5.1, 3.5.5.2, 3.5.5.5), encoded by gms:SOIL9_79060.

Genes: chd:Calhy_2145, clb:Clo1100_2605, roc:HF520_12835, roc:HF520_12840, haxi:HAALTHF_04080n, roc:HF520_05835, abut:Ami103574_14870, trd:THERU_04650, dsy:DSY1991, amc:MADE_1003695, bcir:C2I06_01465, fva:FV113G1_06790, cia:BEN51_09555, psyt:DSAG12_01131, pct:PC1_3869, ctyk:CTK_C27930, csh:Closa_1350, cbj:H04402_01403, pbw:D172_007175, roc:HF520_03770, mvs:MVIS_2725, roc:HF520_05450, mew:MSWAN_2151, cpy:Cphy_2846, gms:SOIL9_79060